Organism: Rattus norvegicus (translated from human by orthology)
Evidence: text mining, prediction, high-throughput screens or automatic expansion of pathway diagrams; not curated as such by hand

Text-mined or predicted regulation:
1. Transcription factors without a cited paper, each regulates transcription of [this gene product]: A0A8I5ZMQ8, E2f4, Egr1, Ets1, Foxa1, Foxp1, Gata2, Hnf4a, Runx1, Tfap2c [PAZAR, DoRothEA confidence D]; Maff, Sox10 [ReMap, DoRothEA confidence D]

Target: Fbxo9
Identifier: A0A8I5ZW08